Clostridium tyrobutyricum W428

Carbohydrate-active enzymes of this genome, by CAZy family (locus or protein name [GenBank protein]).
Taxonomy ID: 1519
Lineage: cellular organisms; Bacteria; Bacillati; Bacillota; Clostridia; Eubacteriales; Clostridiaceae; Clostridium
Glycoside Hydrolases (GH) in 15 proteins; GlycosylTransferases (GT) in 40 proteins; Carbohydrate Esterases (CE) in 4 proteins; Carbohydrate-Binding Modules (CBM) in 6 proteins

GH4 (1): BA182_02540 [ANP68589.1]
GH23 (3): BA182_14595 [ANP70924.1]; BA182_12030 [ANP70371.1]; BA182_11275 [ANP70239.1]
GH25 (3): BA182_14680 [ANP70977.1]; BA182_01055 [ANP68308.1]; BA182_04765 [ANP69008.1]
GH73 (1): BA182_00185 [ANP68148.1]
GH77 (1): BA182_01175 [ANP68331.1]
GH130 (1): BA182_04250 [ANP68912.1]
GT1 (2): BA182_01665 (fragment) [ANP68421.1]; BA182_01595 [ANP68408.1]
GT2 (11): BA182_02205 (fragment) [ANP68526.1]; BA182_09655 [ANP69934.1]; BA182_10170 [ANP70036.1]; BA182_02210 (fragment) [ANP68527.1]; BA182_06760 [ANP70877.1]; BA182_03870 [ANP68839.1]; BA182_02075 [ANP68502.1]; BA182_12935 [ANP70544.1]; BA182_08395 [ANP69689.1]; BA182_02095 [ANP68505.1]; BA182_02085 [ANP68504.1]
GT4 (11): BA182_04000 [ANP68864.1]; BA182_03965 [ANP68857.1]; BA182_09640 [ANP69931.1]; BA182_00355 [ANP68181.1]; BA182_00380 [ANP68186.1]; BA182_02070 [ANP68501.1]; BA182_03985 [ANP68861.1]; BA182_02090 [ANP70838.1]; BA182_03860 [ANP68837.1]; BA182_03975 [ANP68859.1]; BA182_05460 [ANP69139.1]
GT4+GT2 (1): BA182_09650 [ANP69933.1]
GT5 (1): BA182_13900 [ANP70718.1]
GT26 (1): BA182_04020 [ANP70854.1]
GT28 (3): BA182_03665 [ANP68799.1]; BA182_00435 [ANP68197.1]; BA182_09800 [ANP69962.1]
GT35 (1): BA182_13895 [ANP70717.1]
GT51 (1): BA182_04055 [ANP68874.1]
GT84+GH189+GH94 (1): BA182_12385 [ANP70910.1]
GT108 (1): BA182_04240 [ANP68910.1]
GT119 (3): BA182_08975 [ANP69804.1]; BA182_11155 [ANP70219.1]; BA182_12810 [ANP70519.1]
GT121 (1): BA182_03995 [ANP68863.1]
GTnc (1): BA182_03865 [ANP68838.1]
CE4 (4): BA182_04030 [ANP68869.1]; BA182_11555 [ANP70288.1]; BA182_05140 [ANP69075.1]; BA182_03230 [ANP68717.1]
CBM34+GH13 (1): BA182_13890 [ANP70716.1]
CBM48+GH13 (1): BA182_13905 [ANP70719.1]
CBM50 (2): BA182_00400 [ANP68190.1]; BA182_03100 [ANP68691.1]
CBM50+CBM50 (1): BA182_09970 [ANP69996.1]
CBM50+CBM50+GH18 (1): BA182_05235 [ANP69094.1]